Notch signaling pathway - Xiphophorus couchianus (Monterrey platyfish)
KEGG pathway xco04330
Organism: Xiphophorus couchianus (Monterrey platyfish) (Eukaryotes > Animals > Fishes > other Teleostei)
Genes are placed on KEGG's reference pathway by orthology. The organism may not use every step.
Class: Environmental Information Processing > Signal transduction

[Interactions and regulation (reference wiring, genes placed by orthology)]
- mfng/rfng/lfng activates and inhibits notch1a group (notch1a, notch1b, notch2, notch3).
- notch1a group activates dtx3 group (dtx3, dtx2, dtx1, dtx4a, 114135322 [DTX], 114144546 [DTX], 114144740 [DTX], 114154511 [DTX]).
- notch1a group is linked to rbpjl/rbpja/rbpjb via Notch intracellular domain.
- rbpjl/rbpja/rbpjb induces expression of hes4 group (hes4, hes1, her12, 114145951 [HES1], 114134864 [HES5], 114134865 [HES5], 114134925 [HES5], 114134928 [HES5], 114142177 [HES5]), hey1 group (hey1, heyl, 114142409 [HEY], 114158214 [HEY]) and nrarpa.
- rbpjl/rbpja/rbpjb binds snw1.
- dlc group (dlc, dldh, dll4, 114134677 [DLL]) activates notch1a group.
- jag1b group (jag1b, jag2b, 114133235 [JAG1], 114155575 [JAG2]) activates and inhibits notch1a group.
- adam17b/114134256 [ADAM17] activates notch1a group.
- numb/numbl inhibits notch1a group.
- itchb/itcha inhibits notch1a group by ubiquitination.
- The complex of aph1b + psen1/psen2 + psenen + ncstn activates notch1a group.
- The complex of crebbpa group (crebbpa, ep300a, ep300b, crebbpb, kat2b, kat2a) + maml2/maml1/maml3 activates rbpjl/rbpja/rbpjb.
- dvl1 group (dvl1, dvl2, dvl3b, 114146636 [DVL]) inhibits notch1a group.
- spen/114135202 [SPEN] inhibits rbpjl/rbpja/rbpjb.
- The complex of hdac1/hdac2/114134136 [HDAC1_2] + ctbp2a group (ctbp2a, ctbp1, ctbp1l, ctbp2l) inhibits rbpjl/rbpja/rbpjb.
- hes4/hes1/114145951 [HES1] inhibits rbpjl/rbpja/rbpjb.
- The complex of hdac1/hdac2/114134136 [HDAC1_2] + tle3 group (tle3, tle2a, tle2b, tle1, tle3a, 114155155 [GRO]) inhibits rbpjl/rbpja/rbpjb.
- The complex of hdac1/hdac2/114134136 [HDAC1_2] + cirsr + ncor2 inhibits rbpjl/rbpja/rbpjb.
- nrarpa inhibits rbpjl/rbpja/rbpjb.
- atxn1b group (atxn1b, atxn1l, atxn1a, 114135904 [ATXN1], 114143525 [ATXN1]) inhibits rbpjl/rbpja/rbpjb.

[Genes]
- dlc (114133213): delta-like protein 3 isoform X1 [K06051]
- 114134677: delta-like protein 4 [K06051]
- dldh (114143448): delta-like protein 1 [K06051]
- dla (114145103): delta-like protein
- dlb (114152888): delta-like protein
- dll4 (114158834): delta-like protein 4 [K06051]
- 114133235: protein jagged-1-like isoform X1 [K06052]
- jag1b (114137693): protein jagged-1 [K06052]
- 114155575: protein jagged-2-like isoform X1 [K21635]
- jag2b (114158510): protein jagged-2 isoform X1 [K21635]
- mfng (114145337): beta-1,3-N-acetylglucosaminyltransferase manic fringe-like [K05948; EC 2.4.1.222]
- rfng (114150882): beta-1,3-N-acetylglucosaminyltransferase radical fringe [K05948; EC 2.4.1.222]
- lfng (114160037): beta-1,3-N-acetylglucosaminyltransferase lunatic fringe [K05948; EC 2.4.1.222]
- notch1a (114149565): neurogenic locus notch homolog protein 1-like isoform X1 [K02599]
- notch1b (114154669): neurogenic locus notch homolog protein 1-like isoform X1 [K02599]
- notch2 (114151096): neurogenic locus notch homolog protein 2-like [K20994]
- notch3 (114160516): neurogenic locus notch homolog protein 2-like [K20995]
- rbpjl (114136231): recombining binding protein suppressor of hairless-like protein isoform X1 [K06053]
- rbpja (114144331): recombining binding protein suppressor of hairless-like [K06053]
- rbpjb (114157582): recombining binding protein suppressor of hairless [K06053]
- 114145951: transcription factor HES-1-like [K06054]
- hes4 (114148399): transcription factor HES-4 isoform X1 [K06054]
- hes1 (114151610): transcription factor HES-1 [K06054]
- 114134864: transcription factor HES-5-like [K06055]
- 114134865: transcription factor HES-5-like [K06055]
- 114134925: transcription factor HES-5-like [K06055]
- 114134928: transcription factor HES-5-like [K06055]
- 114142177: transcription factor HES-5-like [K06055]
- her12 (114156773): transcription factor HES-5-like [K06055]
- 114142409: hairy/enhancer-of-split related with YRPW motif protein 1-like [K09091]
- hey1 (114156551): hairy/enhancer-of-split related with YRPW motif protein 1 [K09091]
- heyl (114156563): hairy/enhancer-of-split related with YRPW motif-like protein isoform X1 [K09091]
- 114158214: hairy/enhancer-of-split related with YRPW motif protein 2-like isoform X1 [K09091]
- nrarpa (114149400): notch-regulated ankyrin repeat-containing protein [K26480]
- dvl1 (114144566): segment polarity protein dishevelled homolog DVL-1 isoform X1 [K02353]
- 114146636: segment polarity protein dishevelled homolog DVL-3-like [K02353]
- dvl2 (114157920): segment polarity protein dishevelled homolog DVL-2 [K02353]
- dvl3b (114161719): segment polarity protein dishevelled homolog DVL-3-like isoform X1 [K02353]
- numb (114134599): protein numb homolog isoform X1 [K06057]
- numbl (114162063): numb-like protein isoform X1 [K06057]
- itchb (114134640): E3 ubiquitin-protein ligase Itchy homolog [K05632; EC 2.3.2.26]
- itcha (114135506): E3 ubiquitin-protein ligase Itchy-like isoform X1 [K05632; EC 2.3.2.26]
- 114135322: uncharacterized protein LOC114135322 isoform X1 [K06058; EC 2.3.2.27]
- dtx3 (114144522): probable E3 ubiquitin-protein ligase DTX3 isoform X1 [K06058; EC 2.3.2.27]
- 114144546: probable E3 ubiquitin-protein ligase DTX3 [K06058; EC 2.3.2.27]
- 114144740: E3 ubiquitin-protein ligase DTX1-like isoform X1 [K06058; EC 2.3.2.27]
- dtx2 (114153814): probable E3 ubiquitin-protein ligase DTX2 isoform X1 [K06058; EC 2.3.2.27]
- dtx1 (114154174): E3 ubiquitin-protein ligase DTX1-like isoform X1 [K06058; EC 2.3.2.27]
- 114154511: E3 ubiquitin-protein ligase DTX3L-like [K06058; EC 2.3.2.27]
- dtx4a (114157966): E3 ubiquitin-protein ligase DTX4-like [K06058; EC 2.3.2.27]
- 114134256: disintegrin and metalloproteinase domain-containing protein 17-like isoform X1 [K06059; EC 3.4.24.86]
- adam17b (114158418): disintegrin and metalloproteinase domain-containing protein 17 isoform X1 [K06059; EC 3.4.24.86]
- psen1 (114134608): presenilin-1-like isoform X1 [K04505; EC 3.4.23.-]
- psen2 (114144028): presenilin-2-like [K04522; EC 3.4.23.-]
- psenen (114141924): gamma-secretase subunit PEN-2 [K06170]
- ncstn (114146234): nicastrin isoform X1 [K06171]
- aph1b (114143579): gamma-secretase subunit Aph-1b [K06172]
- maml2 (114133204): mastermind-like protein 2 [K06061]
- maml1 (114138729): mastermind-like protein 1 isoform X1 [K06061]
- maml3 (114144788): mastermind-like protein 3 [K06061]
- crebbpa (114144407): CREB-binding protein-like isoform X1 [K04498; EC 2.3.1.48]
- ep300a (114151812): histone acetyltransferase p300-like isoform X1 [K04498; EC 2.3.1.48]
- ep300b (114160057): histone acetyltransferase p300-like isoform X1 [K04498; EC 2.3.1.48]
- crebbpb (114160081): CREB-binding protein-like isoform X1 [K04498; EC 2.3.1.48]
- kat2b (114156225): histone acetyltransferase KAT2B isoform X1 [K06062; EC 2.3.1.48]
- kat2a (114159734): histone acetyltransferase KAT2A [K06062; EC 2.3.1.48]
- snw1 (114158862): SNW domain-containing protein 1 [K06063]
- ctbp2a (114137651): C-terminal-binding protein 2-like isoform X1 [K04496; EC 1.1.1.428]
- ctbp1 (114139028): C-terminal-binding protein 1 [K04496; EC 1.1.1.428]
- ctbp1l (114139069): C-terminal-binding protein 1-like isoform X1 [K04496; EC 1.1.1.428]
- ctbp2l (114151716): C-terminal-binding protein 2 isoform X1 [K04496; EC 1.1.1.428]
- tle3 (114143005): transducin-like enhancer protein 3 isoform X1 [K04497]
- tle2a (114150410): transducin-like enhancer protein 1 isoform X1 [K04497]
- tle2b (114150411): transducin-like enhancer protein 4 isoform X1 [K04497]
- tle1 (114154857): transducin-like enhancer protein 1 isoform X1 [K04497]
- 114155155: transducin-like enhancer protein 4 isoform X1 [K04497]
- tle3a (114157494): transducin-like enhancer protein 3-A isoform X1 [K04497]
- ncor2 (114154161): nuclear receptor corepressor 2 isoform X1 [K06065]
- cirsr (114148063): corepressor interacting with RBPJ 1-like [K06066]
- 114135202: msx2-interacting protein-like isoform X1 [K25100]
- spen (114149003): msx2-interacting protein isoform X1 [K25100]
- 114134136: probable histone deacetylase 1-B [K06067; EC 3.5.1.98]
- hdac1 (114155738): probable histone deacetylase 1-B [K06067; EC 3.5.1.98]
- hdac2 (114159004): histone deacetylase 2 [K06067; EC 3.5.1.98]
- 114135904: ataxin-1-like [K23616]
- atxn1b (114141791): ataxin-1-like [K23616]
- 114143525: genetic suppressor element 1-like [K23616]
- atxn1l (114143569): ataxin-1-like [K23616]
- atxn1a (114156532): ataxin-1 [K23616]
